Pyridoxal 5'-phosphate salvage in Exophiala dermatitidis NIH/UT8656

Class: Cofactor metabolism. Proteins placed by automatic annotation (unreviewed entries).

Other members. Genes: HMPREF1120_07256 (H6C6B7)
